AGORA2 Alcaligenes faecalis NBIB 017: Pentose and glucuronate interconversions
Organism: Alcaligenes faecalis NBIB 017
3 reactions and 3 genes.

1. arabinose-5-phosphate isomerase (A5PISO), EC 5.3.1.13
   D-ribulose 5-phosphate(2-) <-> D-Arabinose 5-phosphate  (cytosol)
   Genes: Alcaligenes_faecalis_NBIB_017__.RAST.CDS.658
   MetaNetX MNXR300

2. L-arabinitol:NADP oxidoreductase (ABTOXy), EC 1.1.1.21
   L-arabinitol + NADP+ <-> L-arabinose + H+ + NADPH  (cytosol)
   Genes: Alcaligenes_faecalis_NBIB_017__.RAST.CDS.904
   MetaNetX MNXR757

3. UDPglucoseNAD+ oxidoreductase (UDPGDr), EC 1.1.1.22
   H2O + 2 NAD+ + UDPglucose <-> 3 H+ + 2 NADH + UDP-D-glucuronate  (cytosol)
   Genes: Alcaligenes_faecalis_NBIB_017__.RAST.CDS.819
   MetaNetX MNXR70030

Genes: Alcaligenes_faecalis_NBIB_017__.RAST.CDS.658, Alcaligenes_faecalis_NBIB_017__.RAST.CDS.904, Alcaligenes_faecalis_NBIB_017__.RAST.CDS.819